S-adenosyl-L-methionine biosynthesis in Lentzea aerocolonigenes

Class: Amino-acid biosynthesis. Proteins placed by automatic annotation (unreviewed entries).

Sub-pathway: S-adenosyl-L-methionine from L-methionine
Step 1 of 1: methionine adenosyltransferase (EC 2.5.1.6). Genes: metK (UK23_23745, A0A0F0GWH0)
  L-methionine + ATP + H2O = S-adenosyl-L-methionine + phosphate + diphosphate [RHEA:21080]
